TRNA-queuosine biosynthesis in Buttiauxella warmboldiae

Class: tRNA modification. Proteins placed by automatic annotation (unreviewed entries).

Member: preQ1 synthase (EC 1.7.1.13). Genes: queF (EHN07_18810, A0A3N5D296)
  7-aminomethyl-7-carbaguanine + 2 NADP(+) = 7-cyano-7-carbaguanine + 2 NADPH + 3 H(+) [RHEA:13409]
Member: tRNA-guanosine(34) preQ1 transglycosylase (EC 2.4.2.29). Genes: tgt (EHN07_09275, A0A3N5E0P0)
  7-aminomethyl-7-carbaguanine + guanosine(34) in tRNA = 7-aminomethyl-7-carbaguanosine(34) in tRNA + guanine [RHEA:24104]
Member: S-adenosylmethionine:tRNA ribosyltransferase-isomerase (EC 2.4.99.17). Genes: queA (EHN07_09270, A0A3N5DIH1)
  7-aminomethyl-7-carbaguanosine(34) in tRNA + S-adenosyl-L-methionine = epoxyqueuosine(34) in tRNA + adenine + L-methionine + 2 H(+) [RHEA:32155]
Member: epoxyqueuosine reductase (EC 1.17.99.6). Genes: queG (EHN07_08580, A0A3N5E0U4)
  epoxyqueuosine(34) in tRNA + AH2 = queuosine(34) in tRNA + A + H2O [RHEA:32159]
